Pyridoxine 5'-phosphate biosynthesis in Cupriavidus lacunae

Class: Cofactor biosynthesis. Proteins placed by automatic annotation (unreviewed entries).

Sub-pathway: pyridoxine 5'-phosphate from D-erythrose 4-phosphate
Step 3 of 5: phosphoserine transaminase (EC 2.6.1.52). Genes: serC (DN412_15675, A0A370NUL8)
  O-phospho-L-serine + 2-oxoglutarate = 3-phosphooxypyruvate + L-glutamate [RHEA:14329]
  4-(phosphooxy)-L-threonine + 2-oxoglutarate = (R)-3-hydroxy-2-oxo-4-phosphooxybutanoate + L-glutamate [RHEA:16573]
Step 4 of 5: 4-hydroxythreonine-4-phosphate dehydrogenase (EC 1.1.1.262). Genes: pdxA (DN412_03740, A0A370P117)
  4-(phosphooxy)-L-threonine + NAD(+) = 3-amino-2-oxopropyl phosphate + CO2 + NADH [RHEA:32275]
Step 5 of 5: pyridoxine 5'-phosphate synthase (EC 2.6.99.2). Genes: pdxJ (DN412_27540, A0A370NNG0)
  3-amino-2-oxopropyl phosphate + 1-deoxy-D-xylulose 5-phosphate = pyridoxine 5'-phosphate + phosphate + 2 H2O + H(+) [RHEA:15265]
